One subsystem of EMBL GEMs Elioraea tepidiphila DSM 17972, a genome-scale metabolic model of Elioraea tepidiphila DSM 17972: 29 reactions and 24 genes.
The model file names no subsystems; reactions are grouped by the subsystem or pathway that their identifiers have in BiGG, VMH, KEGG or MetaCyc, so a group may be only a fragment of its pathway.

1. Murein D,D-endopeptidase (murein4px4px4p) (periplasm)
   H2O + Three disacharide linked murein units (tetrapeptide crosslinked tetrapeptide (A2pm->D-ala) & tetrapeptide corsslinked tetrapeptide (A2pm->D-ala)) (middle of chain) -> Three disacharide linked murein units (tetrapeptide crosslinked tetrapeptide (A2pm->D-ala), one uncrosslinked tetrapaptide) (middle of chain)  (periplasm)

2. Murein lytic transglycosylase (murein4px4p4p) (periplasm)
   Three disacharide linked murein units (tetrapeptide crosslinked tetrapeptide (A2pm->D-ala), one uncrosslinked tetrapaptide) (middle of chain) -> N-Acetyl-D-glucosamine(anhydrous)N-Acetylmuramyl-tetrapeptide + Two disacharide linked murein units, tetrapeptide corsslinked tetrapeptide (A2pm->D-ala) (middle of chain)  (periplasm)
   Genes: WP_019012972.1 or WP_019014269.1 or WP_019014298.1 or WP_019016151.1 or WP_051089420.1

3. N-Acetyl-D-glucosamine(anhydrous)N-Acetylmuramyl-tetrapeptide amidase (periplasm)
   N-Acetyl-D-glucosamine(anhydrous)N-Acetylmuramyl-tetrapeptide + H2O -> L-alanine-D-glutamate-meso-2,6-diaminoheptanedioate-D-alanine + N-Acetyl-D-glucosamine(anhydrous)N-Acetylmuramic acid  (periplasm)
   Genes: WP_084596646.1

4. Tetrapeptide (LalaDgluMdapDala) transport via ABC system (periplasm)
   ATP [cytosol] + H2O [cytosol] + L-alanine-D-glutamate-meso-2,6-diaminoheptanedioate-D-alanine [periplasm] -> L-alanine-D-glutamate-meso-2,6-diaminoheptanedioate-D-alanine [cytosol] + ADP [cytosol] + H+ [cytosol] + Phosphate [cytosol]
   Genes: (WP_019013997.1 and WP_019014108.1 and WP_019015245.1 and WP_019015820.1 and WP_026299631.1) or (WP_019014108.1 and WP_019015245.1 and WP_019015820.1 and WP_026299273.1 and WP_026299631.1)

5. Tetrapeptide L,D-carboxypeptidase
   L-alanine-D-glutamate-meso-2,6-diaminoheptanedioate-D-alanine + H2O -> L-alanine-D-glutamate-meso-2,6-diaminoheptanedioate + D-Alanine  (cytosol)

6. L-alanyl-gamma-D-glutamyl-meso-diaminopimelate hydrolase
   L-alanine-D-glutamate-meso-2,6-diaminoheptanedioate + H2O -> Meso-2,6-Diaminoheptanedioate + L-alanine-D-glutamate  (cytosol)

7. L-alanyl-gamma-glutamate epimerase, EC 5.1.1.20
   L-alanine-D-glutamate <-> L-alanine-L-glutamate  (cytosol)
   Genes: WP_026299330.1

8. L-alanyl-gamma-L-glutamate peptidase, EC 3.4.13.18
   L-alanine-L-glutamate + H2O -> L-Alanine + L-Glutamate  (cytosol)

9. UDP-N-acetylmuramate:L-alanyl-gamma-D-glutamyl-meso-diaminopimelate ligase
   L-alanine-D-glutamate-meso-2,6-diaminoheptanedioate + ATP + UDP-N-acetylmuramate -> ADP + H+ + Phosphate + UDP-N-acetylmuramoyl-L-alanyl-D-gamma-glutamyl-meso-2,6-diaminopimelate  (cytosol)

10. GlcNAc-anhMurNAc transport in via proton symport (periplasm)
   N-Acetyl-D-glucosamine(anhydrous)N-Acetylmuramic acid [periplasm] + H+ [periplasm] -> N-Acetyl-D-glucosamine(anhydrous)N-Acetylmuramic acid [cytosol] + H+ [cytosol]
   Genes: WP_019015120.1

11. N-Acetyl-D-glucosamine(anhydrous)N-Acetylmuramyl beta -1,4-N-acetylglucosaminidase
   N-Acetyl-D-glucosamine(anhydrous)N-Acetylmuramic acid + H2O -> N-Acetyl-D-glucosamine + 1,6-anhydrous-N-Acetylmuramate  (cytosol)
   Genes: WP_019014856.1

12. N-acetylglucosamine kinase, EC 2.7.1.59
   N-Acetyl-D-glucosamine + ATP -> N-Acetyl-D-glucosamine 6-phosphate + ADP + H+  (cytosol)

13. 1,6-anhydrous-N-Acetylmuramate kinase
   1,6-anhydrous-N-Acetylmuramate + ATP + H2O -> N-acetylmuramate 6-phosphate + ADP + H+  (cytosol)
   Genes: WP_019016388.1

14. GlcNAc-anhMurNAc tetrapeptide transport in via proton symport (periplasm)
   N-Acetyl-D-glucosamine(anhydrous)N-Acetylmuramyl-tetrapeptide [periplasm] + H+ [periplasm] -> N-Acetyl-D-glucosamine(anhydrous)N-Acetylmuramyl-tetrapeptide [cytosol] + H+ [cytosol]
   Genes: WP_019015120.1

15. N-Acetyl-D-glucosamine(anhydrous)N-Acetylmuramyl-tetrapeptide amidase
   N-Acetyl-D-glucosamine(anhydrous)N-Acetylmuramyl-tetrapeptide + H2O -> L-alanine-D-glutamate-meso-2,6-diaminoheptanedioate-D-alanine + N-Acetyl-D-glucosamine(anhydrous)N-Acetylmuramic acid  (cytosol)
   Genes: WP_019014932.1

16. N-Acetyl-D-glucosamine(anhydrous)N-Acetylmuramyl-tetrapeptide beta -1,4-N-acetylglucosaminidase
   N-Acetyl-D-glucosamine(anhydrous)N-Acetylmuramyl-tetrapeptide + H2O -> N-Acetyl-D-glucosamine + 1,6-anhydrous-N-Acetylmuramyl-tetrapeptide  (cytosol)
   Genes: WP_019014856.1

17. Anhydrous-N-Acetylmuramyl-tetrapeptide amidase
   1,6-anhydrous-N-Acetylmuramyl-tetrapeptide + H2O -> L-alanine-D-glutamate-meso-2,6-diaminoheptanedioate-D-alanine + 1,6-anhydrous-N-Acetylmuramate  (cytosol)
   Genes: WP_019014932.1

18. Murein D,D-endopeptidase (murein4px4p) (periplasm)
   H2O + Two disacharide linked murein units, tetrapeptide corsslinked tetrapeptide (A2pm->D-ala) (middle of chain) -> Two linked disacharide tetrapeptide murein units (uncrosslinked, middle of chain)  (periplasm)

19. Murein lytic transglycosylase (murein4p4p) (periplasm)
   Two linked disacharide tetrapeptide murein units (uncrosslinked, middle of chain) -> 2 N-Acetyl-D-glucosamine(anhydrous)N-Acetylmuramyl-tetrapeptide  (periplasm)
   Genes: WP_019012972.1 or WP_019014269.1 or WP_019014298.1 or WP_019016151.1 or WP_051089420.1

20. Murein L,D-endopeptidase (murein3px3p) (periplasm)
   H2O + Two disacharide linked murein units, tripeptide crosslinked tripeptide (A2pm->A2pm) (middle of chain) -> Two linked disacharide tripeptide murein units (uncrosslinked, middle of chain)  (periplasm)
   Genes: WP_019013869.1 or WP_019014691.1 or WP_019015905.1 or WP_019016380.1 or WP_084596421.1 or WP_084596552.1

21. Murein lytic transglycosylase (murein3p3p) (periplasm)
   Two linked disacharide tripeptide murein units (uncrosslinked, middle of chain) -> 2 N-Acetyl-D-glucosamine(anhydrous)N-Acetylmuramyl-tripeptide  (periplasm)
   Genes: WP_019012972.1 or WP_019014269.1 or WP_019014298.1 or WP_019016151.1 or WP_051089420.1

22. N-Acetyl-D-glucosamine(anhydrous)N-Acetylmuramyl-tripeptide amidase (periplasm)
   N-Acetyl-D-glucosamine(anhydrous)N-Acetylmuramyl-tripeptide + H2O -> L-alanine-D-glutamate-meso-2,6-diaminoheptanedioate + N-Acetyl-D-glucosamine(anhydrous)N-Acetylmuramic acid  (periplasm)
   Genes: WP_084596646.1

23. Tripeptide (LalaDgluMdap) transport via ABC system (periplasm)
   ATP [cytosol] + H2O [cytosol] + L-alanine-D-glutamate-meso-2,6-diaminoheptanedioate [periplasm] -> L-alanine-D-glutamate-meso-2,6-diaminoheptanedioate [cytosol] + ADP [cytosol] + H+ [cytosol] + Phosphate [cytosol]
   Genes: (WP_019013997.1 and WP_019014108.1 and WP_019015245.1 and WP_019015820.1 and WP_026299631.1) or (WP_019014108.1 and WP_019015245.1 and WP_019015813.1 and WP_019015820.1 and WP_026299631.1)

24. GlcNAc-anhMurNAc tripeptide transport in via proton symport (periplasm)
   N-Acetyl-D-glucosamine(anhydrous)N-Acetylmuramyl-tripeptide [periplasm] + H+ [periplasm] -> N-Acetyl-D-glucosamine(anhydrous)N-Acetylmuramyl-tripeptide [cytosol] + H+ [cytosol]
   Genes: WP_019015120.1

25. N-Acetyl-D-glucosamine(anhydrous)N-Acetylmuramyl-tripeptide amidase
   N-Acetyl-D-glucosamine(anhydrous)N-Acetylmuramyl-tripeptide + H2O -> L-alanine-D-glutamate-meso-2,6-diaminoheptanedioate + N-Acetyl-D-glucosamine(anhydrous)N-Acetylmuramic acid  (cytosol)
   Genes: WP_019014932.1

26. N-Acetyl-D-glucosamine(anhydrous)N-Acetylmuramyl-tripeptide beta -1,4-N-acetylglucosaminidase
   N-Acetyl-D-glucosamine(anhydrous)N-Acetylmuramyl-tripeptide + H2O -> N-Acetyl-D-glucosamine + 1,6-anhydrous-N-Acetylmuramyl-tripeptide  (cytosol)
   Genes: WP_019014856.1

27. Anhydrous-N-Acetylmuramyl-tripeptide amidase
   1,6-anhydrous-N-Acetylmuramyl-tripeptide + H2O -> L-alanine-D-glutamate-meso-2,6-diaminoheptanedioate + 1,6-anhydrous-N-Acetylmuramate  (cytosol)
   Genes: WP_019014932.1

28. Murein L,D-endopeptidase (murein5px3p) (periplasm)
   H2O + Two disacharide linked murein units, pentapeptide corsslinked tripeptide (A2pm->A2pm) (middle of chain) -> Two linked disacharide pentapeptide and tripeptide murein units (uncrosslinked, middle of chain)  (periplasm)
   Genes: WP_019013869.1 or WP_019014691.1 or WP_019015905.1 or WP_019016380.1 or WP_084596421.1 or WP_084596552.1

29. Murein lytic transglycosylase (murein4p3p) (periplasm)
   Two linked disacharide tetrapeptide and tripeptide murein units (uncrosslinked, middle of chain) -> N-Acetyl-D-glucosamine(anhydrous)N-Acetylmuramyl-tripeptide + N-Acetyl-D-glucosamine(anhydrous)N-Acetylmuramyl-tetrapeptide  (periplasm)
   Genes: WP_019012972.1 or WP_019014269.1 or WP_019014298.1 or WP_019016151.1 or WP_051089420.1

Subsystem: Murein Recycling